Organism: Halorubrum lacusprofundi ATCC 49239, genome GCF_000022205.1 (Euryarchaeota); 5 of 5 orthologous groups of one pathway present.

- GcvP1, Glycine cleavage system protein P (pyridoxal-binding), N-terminal domain (COG0403; EC 1.4.4.2): HLAC_RS08000 (WP_015910335.1, 442 aa)
- GcvP2, Glycine cleavage system protein P (pyridoxal-binding), C-terminal domain (COG1003; EC 1.4.4.2): HLAC_RS07995 (WP_015910334.1, 476 aa)
- GcvT, Glycine cleavage system protein T (aminomethyltransferase) (COG0404; EC 2.1.2.10): HLAC_RS01625 (WP_012659577.1, 386 aa), HLAC_RS06145 (WP_015909975.1, 390 aa)
- GcvH, Glycine cleavage system protein H (lipoate-binding) (COG0509): HLAC_RS08005 (WP_015910336.1, 127 aa)
- Lpd, Dihydrolipoyl dehydrogenase (COG1249; EC 1.8.1.4): HLAC_RS00725 (WP_012659391.1, 475 aa), HLAC_RS06225 (WP_015909990.1, 487 aa), HLAC_RS14095 (WP_012659228.1, 484 aa), HLAC_RS14745 (WP_014050602.1, 459 aa), HLAC_RS14755 (WP_014050600.1, 485 aa)

Pathway or system: Glycine cleavage.
